Carbohydrate-active enzymes of one genome, by CAZy family (locus or protein name [GenBank protein]).
Glycoside Hydrolases (GH) in 67 proteins; GlycosylTransferases (GT) in 50 proteins; Polysaccharide Lyases (PL) in 2 proteins; Carbohydrate Esterases (CE) in 4 proteins; Carbohydrate-Binding Modules (CBM) in 15 proteins

GH1
  QNM34_04150 [WHZ41492.1]
  QNM34_08240 [WHZ42252.1]
  QNM34_13010 (AscB) [WHZ38991.1]
  QNM34_19835 [WHZ40234.1]
  QNM34_00880 [WHZ40901.1]
GH2
  QNM34_18025 [WHZ39901.1]
GH3
  QNM34_15100 (NagZ) [WHZ42930.1]
  QNM34_02575 (BglX) [WHZ41210.1]
  QNM34_13020 [WHZ38993.1]
GH4
  QNM34_09530 [WHZ42478.1]
  QNM34_00740 [WHZ40873.1]
GH8
  QNM34_00430 [WHZ40815.1]
GH13
  QNM34_08310 (TreY) [WHZ42265.1]
  QNM34_10320 (AmyA) [WHZ42623.1]
  QNM34_17070 [WHZ39726.1]
  QNM34_19975 [WHZ40260.1]
  QNM34_19850 [WHZ40237.1]
GH18+CBM5
  QNM34_18460 [WHZ39982.1]
GH18+CBM5+CBM5
  QNM34_19175 [WHZ40115.1]
GH19
  QNM34_10105 [WHZ42586.1]
GH19+CBM5
  QNM34_18435 [WHZ42965.1]
GH23
  QNM34_19385 (SltY) [WHZ42977.1]
  QNM34_14380 [WHZ42920.1]
  QNM34_18255 (MltC) [WHZ39946.1]
  QNM34_17595 (MltF) [WHZ39826.1]
GH23+CBM50+CBM50
  QNM34_04710 (MltD) [WHZ41592.1]
GH24
  QNM34_08005 [WHZ42210.1]
  QNM34_09115 [WHZ42408.1]
  QNM34_03620 [WHZ41398.1]
  QNM34_14645 [WHZ39282.1]
GH31
  QNM34_05380 [WHZ41718.1]
  QNM34_09805 [WHZ42529.1]
  QNM34_09570 [WHZ42486.1]
GH32
  QNM34_08620 [WHZ42316.1]
  QNM34_08595 [WHZ42311.1]
GH36
  QNM34_00090 [WHZ40751.1]
GH37
  QNM34_10450 [WHZ42646.1]
GH38
  QNM34_03880 (MngB) [WHZ41443.1]
GH43
  QNM34_18855 [WHZ40054.1]
GH65
  QNM34_19940 [WHZ40254.1]
GH73
  QNM34_03190 (FlgJ) [WHZ41322.1]
GH77
  QNM34_02595 (MalQ) [WHZ41214.1]
  QNM34_01020 (MalQ) [WHZ40927.1]
GH78
  QNM34_10650 [WHZ42686.1]
GH88
  QNM34_12210 [WHZ38852.1]
GH91
  QNM34_08325 [WHZ42268.1]
GH102
  QNM34_04310 (MltA) [WHZ41520.1]
GH103
  QNM34_03425 (MltB) [WHZ41365.1]
GH104
  QNM34_10120 [WHZ42588.1]
GH105
  QNM34_21800 [WHZ40582.1]
GH108
  QNM34_18450 [WHZ39980.1]
GH127
  QNM34_05450 [WHZ41732.1]
GH154
  QNM34_12200 [WHZ38850.1]
GH186
  QNM34_15315 [WHZ42932.1]
  QNM34_12185 [WHZ38847.1]
  QNM34_11875 [WHZ38785.1]
GHnc
  QNM34_13640 [WHZ39104.1]
  QNM34_15145 (MltG) [WHZ39377.1]
GT2
  QNM34_04640 [WHZ42827.1]
  QNM34_11180 (BcsA) [WHZ42789.1]
  QNM34_14300 (ArnC) [WHZ39222.1]
  QNM34_22130 [WHZ40647.1]
  QNM34_15310 (MdoH) [WHZ39409.1]
  QNM34_12835 [WHZ38962.1]
  QNM34_22110 [WHZ40643.1]
  QNM34_00450 (BcsA) [WHZ40819.1]
GT4
  QNM34_12830 [WHZ42905.1]
  QNM34_18315 (fragment) [WHZ39957.1]
  QNM34_22060 [WHZ40633.1]
  QNM34_18280 [WHZ39950.1]
  QNM34_18325 (fragment) [WHZ39959.1]
  QNM34_18320 (fragment) [WHZ39958.1]
  QNM34_18310 (fragment) [WHZ39956.1]
  QNM34_22120 [WHZ40645.1]
GT5
  QNM34_00940 (GlgA) [WHZ40911.1]
GT8
  QNM34_22100 [WHZ40641.1]
GT9
  QNM34_08160 [WHZ42237.1]
  QNM34_22090 (RfaC) [WHZ40639.1]
  QNM34_22115 (RfaQ) [WHZ40644.1]
  QNM34_22085 (RfaF) [WHZ40638.1]
GT19
  QNM34_04475 (LpxB) [WHZ41552.1]
GT20
  QNM34_10970 (fragment) [WHZ42889.1]
  QNM34_10975 (fragment) [WHZ42748.1]
  QNM34_10445 (OtsA) [WHZ42645.1]
GT25
  QNM34_03570 (fragment) [WHZ41388.1]
  QNM34_03575 (fragment) [WHZ41389.1]
GT26
  QNM34_21590 (WecG) [WHZ40550.1]
GT28
  QNM34_18960 (MurG) [WHZ40075.1]
GT30
  QNM34_22125 (WaaA) [WHZ40646.1]
GT35
  QNM34_01015 (MalP) [WHZ40926.1]
  QNM34_00945 (GlgP) [WHZ40912.1]
  QNM34_02590 (MalP) [WHZ41213.1]
GT41
  QNM34_03385 [WHZ41358.1]
GT51
  QNM34_18620 (MrcB) [WHZ40011.1]
  QNM34_01130 (PbpC) [WHZ40947.1]
  QNM34_01205 (MrcA) [WHZ40962.1]
  QNM34_20095 (MtgA) [WHZ40283.1]
GT56
  QNM34_21600 [WHZ40552.1]
GT81
  QNM34_11615 [WHZ38739.1]
GT83
  QNM34_14285 (ArnT) [WHZ39219.1]
GT84+GH189+GH94
  QNM34_08480 [WHZ42862.1]
GT107+GT107
  QNM34_07005 [WHZ42018.1]
GT111+GT8
  QNM34_12845 [WHZ38963.1]
GT119
  QNM34_16540 (MrdB) [WHZ39628.1]
GT120
  QNM34_21595 (WzyE) [WHZ40551.1]
GTnc
  QNM34_07035 [WHZ42024.1]
  QNM34_21625 (WecB) [WHZ40557.1]
PL9
  QNM34_10420 [WHZ42642.1]
PL22
  QNM34_10310 [WHZ42622.1]
CE4
  QNM34_04765 (PuuE) [WHZ41602.1]
CE8
  QNM34_15985 [WHZ39534.1]
CE9
  QNM34_16400 (NagA) [WHZ42942.1]
CE11
  QNM34_18930 (LpxC) [WHZ40069.1]
CBM5+CBM5+GH18+CBM73
  QNM34_19485 [WHZ40173.1]
CBM5+GH18
  QNM34_17760 [WHZ39854.1]
CBM48+GH13
  QNM34_08305 (TreZ) [WHZ42264.1]
  QNM34_00925 (GlgB) [WHZ40908.1]
  QNM34_00390 [WHZ40807.1]
  QNM34_00930 (GlgX) [WHZ40909.1]
  QNM34_11585 (GlgX) [WHZ38733.1]
CBM50
  QNM34_03090 (NlpD) [WHZ41303.1]
CBM50+CBM50
  QNM34_02000 (AmiB) [WHZ41104.1]
CBMnc
  QNM34_01025 [WHZ40928.1]

The entry described above is Rahnella bonaserana L46.